phaeogem Laminaria digitata MALE: ubiquinol-9 biosynthesis (prokaryotic)
Organism: Laminaria digitata
4 reactions and 45 genes.

reaction | equation | compartment | EC | gene rule | PMID
2.1.1.64-RXN: 2-octaprenyl-3-methyl-5-hydroxy-6-methoxy-1,4-benzoquinone methyltransferase | S-adenosyl-L-methionine + 3-demethylubiquinol-9 → H+ + ubiquinol-9 + S-adenosyl-L-homocysteine | cytosol | - | (L_digitata_M_contig20603_2_1 and L_digitata_M_contig20603_2_2) or (L_digitata_M_contig20603_2_1) or (L_digitata_M_contig108153_1_1 and L_digitata_M_contig93393_2_1 and L_digitata_M_contig153470_1_1) or (L_digitata_M_contig20603_2_2) or (L_digitata_M_contig3193_1_2) | -
2.5.1.39-RXN: solanesyl-diphosphate:4-hydroxybenzoate nonaprenyltransferase | all-trans-nonaprenyl diphosphate + 4-Hydroxybenzoate → 4-hydroxy-3-nonaprenylbenzoate + diphosphate | cytosol | - | (L_digitata_M_contig7171_5_1) or (L_digitata_M_contig3261_3_1) or (L_digitata_M_contig3261_1_1) or (L_digitata_M_contig135058_1_1 and L_digitata_M_contig86773_1_1 and L_digitata_M_contig87852_1_1) or (L_digitata_M_contig135058_1_1) or (L_digitata_M_contig135058_1_1 and L_digitata_M_contig86773_1_1 and L_digitata_M_contig7171_5_1 and L_digitata_M_contig87852_1_1) or (L_digitata_M_contig32345_1_1) | -
RXN-9238: Phenylacrylic acid decarboxylase | 4-hydroxy-3-nonaprenylbenzoate + H+ → 2-nonaprenylphenol + CO2 | cytosol | - | (L_digitata_M_contig126075_1_1 and L_digitata_M_contig127926_2_1) or (L_digitata_M_contig132478_1_1) or (L_digitata_M_contig90572_1_1 and L_digitata_M_contig102947_1_1) or (L_digitata_M_contig120827_1_1) or (L_digitata_M_contig110554_1_1) or (L_digitata_M_contig97697_3_1) or (L_digitata_M_contig100672_1_1) or (L_digitata_M_contig84094_1_1) or (L_digitata_M_contig128337_1_1) or (L_digitata_M_contig20096_2_1) or (L_digitata_M_contig85387_1_1) or (L_digitata_M_contig93675_2_1) | -
RXN-9242 | S-adenosyl-L-methionine + 2-methoxy-6-all trans-nonaprenyl-1,4-benzoquinol → H+ + 6-methoxy-3-methyl-2-all-trans-nonaprenyl-1,4-benzoquinol + S-adenosyl-L-homocysteine | cytosol | - | (L_digitata_M_contig4591_1_2) or (L_digitata_M_contig37014_1_1) or (L_digitata_M_contig126757_2_1 and L_digitata_M_contig37014_1_1) or (L_digitata_M_contig1698_2_1 and L_digitata_M_contig5465_2_2) or (L_digitata_M_contig126757_2_1) or (L_digitata_M_contig15830_1_1) or (L_digitata_M_contig31629_2_1 and L_digitata_M_contig59043_1_1 and L_digitata_M_contig10872_1_1) or (L_digitata_M_contig36679_1_1) or (L_digitata_M_contig232_3_1) or (L_digitata_M_contig10121_4_1) or (L_digitata_M_contig32930_1_1) or (L_digitata_M_contig10872_1_1) or (L_digitata_M_contig10253_1_1) or (L_digitata_M_contig131816_1_1) or (L_digitata_M_contig4591_1_2 and L_digitata_M_contig27961_1_1) or (L_digitata_M_contig107176_1_1) or (L_digitata_M_contig137147_1_1) | -